A KEGG organism pathway
Organism: Arcobacter roscoffensis (Prokaryotes > Bacteria > Campylobacterota > Arcobacter)
Projected from a reference pathway through KEGG orthologs, so not all of it need apply to this organism.

## Reaction sequence 1 (genes listed for only part of it)
1. UDP-N-acetyl-alpha-D-glucosamine => UDP-3-O-(3-hydroxytetradecanoyl)-N-acetylglucosamine. (3R)-3-Hydroxytetradecanoyl-[acyl-carrier protein] + UDP-N-acetyl-alpha-D-glucosamine <=> Acyl-carrier protein + UDP-3-O-(3-hydroxytetradecanoyl)-N-acetylglucosamine (R04567, EC 2.3.1.129). Catalysed by UDP-N-acetylglucosamine acyltransferase: lpxA (NJU99_14415).
2. UDP-3-O-(3-hydroxytetradecanoyl)-N-acetylglucosamine => UDP-3-O-(3-hydroxytetradecanoyl)-D-glucosamine. UDP-3-O-(3-hydroxytetradecanoyl)-N-acetylglucosamine + H2O <=> UDP-3-O-(3-hydroxytetradecanoyl)-D-glucosamine + Acetate (R04587, EC 3.5.1.108). Catalysed by UDP-3-O-[3-hydroxymyristoyl] N-acetylglucosamine deacetylase: lpxC (NJU99_01895).
3. UDP-3-O-(3-hydroxytetradecanoyl)-D-glucosamine => UDP-2,3-bis(3-hydroxytetradecanoyl)glucosamine. UDP-3-O-(3-hydroxytetradecanoyl)-D-glucosamine + (3R)-3-Hydroxytetradecanoyl-[acyl-carrier protein] <=> UDP-2,3-bis(3-hydroxytetradecanoyl)glucosamine + Acyl-carrier protein (R04550, EC 2.3.1.191). Catalysed by UDP-3-O-[3-hydroxymyristoyl] glucosamine N-acyltransferase: lpxD (NJU99_08015).
4. UDP-2,3-bis(3-hydroxytetradecanoyl)glucosamine => Lipid X. UDP-2,3-bis(3-hydroxytetradecanoyl)glucosamine + H2O <=> UMP + Lipid X (R04549, EC 3.6.1.54). Catalysed by UDP-2,3-diacylglucosamine hydrolase: NJU99_04150.
5. UDP-2,3-bis(3-hydroxytetradecanoyl)glucosamine + Lipid X => Lipid A disaccharide. UDP-2,3-bis(3-hydroxytetradecanoyl)glucosamine + Lipid X <=> UDP + Lipid A disaccharide (R04606, EC 2.4.1.182). Catalysed by lipid-A-disaccharide synthase: lpxB (NJU99_14405).
6. Lipid A disaccharide => 2,3,2'3'-Tetrakis(3-hydroxytetradecanoyl)-D-glucosaminyl-1,6-beta-D-glucosamine 1,4'-bisphosphate. ATP + Lipid A disaccharide <=> ADP + 2,3,2'3'-Tetrakis(3-hydroxytetradecanoyl)-D-glucosaminyl-1,6-beta-D-glucosamine 1,4'-bisphosphate (R04657, EC 2.7.1.130). Catalysed by tetraacyldisaccharide 4'-kinase: NJU99_08375.
7. 2,3,2'3'-Tetrakis(3-hydroxytetradecanoyl)-D-glucosaminyl-1,6-beta-D-glucosamine 1,4'-bisphosphate => 3-Deoxy-D-manno-octulosonyl-lipid IV(A). 2,3,2'3'-Tetrakis(3-hydroxytetradecanoyl)-D-glucosaminyl-1,6-beta-D-glucosamine 1,4'-bisphosphate + CMP-3-deoxy-D-manno-octulosonate <=> 3-Deoxy-D-manno-octulosonyl-lipid IV(A) + CMP (R04658, EC 2.4.99.12). Catalysed by 3-deoxy-D-manno-octulosonic-acid transferase: waaA (NJU99_12175).
8. 3-Deoxy-D-manno-octulosonyl-lipid IV(A) => KDO2-lipid IVA. 3-Deoxy-D-manno-octulosonyl-lipid IV(A) + CMP-3-deoxy-D-manno-octulosonate <=> KDO2-lipid IVA + CMP (R05074, EC 2.4.99.13). Catalysed by 3-deoxy-D-manno-octulosonic-acid transferase: waaA.
9. KDO2-lipid IVA => Lauroyl-KDO2-lipid IV(A). Dodecanoyl-[acyl-carrier protein] + KDO2-lipid IVA <=> Lauroyl-KDO2-lipid IV(A) + Acyl-carrier protein (R05146, EC 2.3.1.241). Catalysed by Kdo2-lipid IVA lauroyltransferase/acyltransferase: NJU99_10440.
10. Lauroyl-KDO2-lipid IV(A) => KDO2-lipid A. Reaction R05075. No gene is listed for this step.

## Further reactions
  Octadecanoyl-[acyl-carrier protein] + H. pylori KDO2-lipid IVA <=> Stearoyl-KDO2-lipid IVA + Acyl-carrier protein (R12193, EC 2.3.1.-). Catalysed by Kdo2-lipid IVA lauroyltransferase/acyltransferase: NJU99_10440.
  3-Deoxy-D-manno-octulosonyl-lipid IV(A) + CMP-3-deoxy-D-manno-octulosonate <=> Di[3-deoxy-D-manno-octulosonyl]-lipid IV(A) + CMP (R06285, EC 2.4.99.13). Catalysed by 3-deoxy-D-manno-octulosonic-acid transferase: waaA.

## Other genes on the map
  NJU99_05140: glycosyltransferase family 9 protein [K02843; EC 2.4.99.24]

This pathway is Lipopolysaccharide biosynthesis - Arcobacter roscoffensis.
KEGG pathway aros00540
Class: Metabolism > Glycan biosynthesis and metabolism
